Organism: Agrococcus sp. SGAir0287, genome GCF_005484985.1 (Actinomycetota); 4 of 5 orthologous groups of one pathway present.

- XapA, Purine nucleoside phosphorylase (COG0005; EC 2.4.2.1): C1N71_RS03520 (WP_137755149.1, 277 aa)
- Apt, Adenine/guanine phosphoribosyltransferases (COG0503; EC 2.4.2.7): C1N71_RS01750 (WP_137754839.1, 174 aa)
- HptA, Hypoxanthine-guanine phosphoribosyltransferase (COG0634; EC 2.4.2.8): C1N71_RS12495 (WP_137756705.1, 188 aa)
- Hpt1, Hypoxanthine phosphoribosyltransferase (COG2236; EC  2.4.2.8;EC 2.4.2.22): C1N71_RS03875 (WP_137755213.1, 168 aa)
Not found in this genome: DeoD (COG0813)

Pathway or system: Purine salvage.
